Nucleotides and nucleic acids in Clostridium algidicarnis B3
Subsystem of EMBL GEMs Clostridium algidicarnis B3, a genome-scale metabolic model of Clostridium algidicarnis B3. It holds 4 reactions and 1 gene.
The model file names no subsystems; reactions are grouped by the subsystem or pathway that their identifiers have in BiGG, VMH, KEGG or MetaCyc, so a group may be only a fragment of its pathway.

- H2O + 3'-AMP → Adenosine + Phosphate in the cytosol. 3  nucleotidase  3  AMP (EC 3.1.3.6), encoded by BV55_RS0110615 [WP_029452801_1].
- H2O + 3'-UMP → Phosphate + Uridine in the cytosol. 3  nucleotidase  3  UMP (EC 3.1.3.6), encoded by BV55_RS0110615 [WP_029452801_1].
- H2O + 3'-cmp → Cytidine + Phosphate in the cytosol. 3  nucleotidase  3  cMP (EC 3.1.3.6), encoded by BV55_RS0110615 [WP_029452801_1].
- H2O + 3'-GMP → Guanosine + Phosphate in the cytosol. 3  nucleotidase  guanosine 3  phosphate (EC 3.1.3.6), encoded by BV55_RS0110615 [WP_029452801_1].